Organism: Phaseolus vulgaris
Source: PlantRegMap (part 1 of 3)
Method: promoter scan with the factor's binding motif, no further support

Genes with the motif in their promoter (4674):
Phvul.003G122000, Phvul.006G218700, Phvul.001G029200, Phvul.003G101400, Phvul.008G026500, Phvul.002G118000, Phvul.011G174900, Phvul.006G149600, Phvul.008G036400, Phvul.008G181100, Phvul.001G064400, Phvul.009G236200, Phvul.003G262300, Phvul.004G063900, Phvul.011G163000, Phvul.003G239600, Phvul.009G169300, Phvul.009G021900, Phvul.008G212700, Phvul.003G222600, Phvul.002G007900, Phvul.006G005700, Phvul.003G235700, Phvul.001G167400, Phvul.003G035200,
Phvul.010G138900, Phvul.007G031300, Phvul.002G309700, Phvul.001G095300, Phvul.002G077600, Phvul.006G217600, Phvul.006G030100, Phvul.002G195600, Phvul.009G032900, Phvul.006G157200, Phvul.008G185000, Phvul.006G016000, Phvul.005G056000, Phvul.003G042000, Phvul.007G013100, Phvul.005G184700, Phvul.002G317100, Phvul.010G052700, Phvul.008G233000, Phvul.007G229800, Phvul.004G137600, Phvul.007G111500, Phvul.001G107600, Phvul.011G040200, Phvul.001G124700,
Phvul.009G246700, Phvul.006G219900, Phvul.005G147700, Phvul.005G003400, Phvul.008G067700, Phvul.003G291900, Phvul.010G124800, Phvul.009G033300, Phvul.008G114300, Phvul.010G131900, Phvul.003G189700, Phvul.011G212600, Phvul.005G046800, Phvul.002G091500, Phvul.009G126300, Phvul.001G053400, Phvul.009G173200, Phvul.009G059900, Phvul.002G214000, Phvul.005G111700, Phvul.008G283600, Phvul.002G081600, Phvul.001G243900, Phvul.007G241100, Phvul.007G071200,
Phvul.003G229400, Phvul.005G050600, Phvul.009G051200, Phvul.003G206100, Phvul.003G184900, Phvul.004G120900, Phvul.007G003900, Phvul.008G002800, Phvul.004G129800, Phvul.007G186000, Phvul.001G137300, Phvul.001G208700, Phvul.008G088200, Phvul.002G095800, Phvul.010G049300, Phvul.001G080100, Phvul.004G045800, Phvul.003G026700, Phvul.009G217000, Phvul.007G157800, Phvul.002G292100, Phvul.011G160800, Phvul.009G140600, Phvul.006G126100, Phvul.008G203600,
Phvul.011G129400, Phvul.004G157700, Phvul.009G222000, Phvul.007G111400, Phvul.005G057700, Phvul.002G053500, Phvul.007G036000, Phvul.008G202900, Phvul.009G221500, Phvul.006G207700, Phvul.005G024300, Phvul.001G035100, Phvul.004G013400, Phvul.005G115800, Phvul.010G098900, Phvul.010G015100, Phvul.009G207700, Phvul.004G126400, Phvul.003G080800, Phvul.005G019400, Phvul.005G109000, Phvul.005G120900, Phvul.001G258300, Phvul.010G004400, Phvul.004G091800,
Phvul.007G149300, Phvul.009G145300, Phvul.004G107300, Phvul.004G125600, Phvul.008G002300, Phvul.009G056700, Phvul.007G040600, Phvul.003G112400, Phvul.006G031800, Phvul.010G136300, Phvul.009G109900, Phvul.004G003200, Phvul.001G070300, Phvul.001G230300, Phvul.010G054500, Phvul.007G116800, Phvul.002G158000, Phvul.007G241300, Phvul.010G080700, Phvul.001G124000, Phvul.009G195400, Phvul.010G055100, Phvul.011G014000, Phvul.001G227100, Phvul.003G125300,
Phvul.004G109000, Phvul.004G117200, Phvul.001G088300, Phvul.002G117700, Phvul.005G065100, Phvul.004G073800, Phvul.008G101300, Phvul.001G062200, Phvul.004G028100, Phvul.005G175400, Phvul.006G172400, Phvul.010G053500, Phvul.011G209400, Phvul.007G001600, Phvul.003G177800, Phvul.001G211700, Phvul.003G164900, Phvul.006G177100, Phvul.007G181500, Phvul.011G042000, Phvul.009G247700, Phvul.001G067100, Phvul.007G186700, Phvul.003G119100, Phvul.001G034900,
Phvul.011G007400, Phvul.005G095100, Phvul.011G187100, Phvul.005G177700, Phvul.002G106100, Phvul.003G037700, Phvul.009G172600, Phvul.008G152200, Phvul.007G240200, Phvul.010G092000, Phvul.006G192500, Phvul.001G201000, Phvul.008G266500, Phvul.008G291900, Phvul.001G167900, Phvul.008G168100, Phvul.009G123100, Phvul.007G200300, Phvul.001G243300, Phvul.007G054000, Phvul.005G025800, Phvul.011G117100, Phvul.008G020700, Phvul.003G168200, Phvul.008G010400,
Phvul.011G008700, Phvul.003G241400, Phvul.002G160200, Phvul.007G267700, Phvul.006G084800, Phvul.001G231600, Phvul.008G291600, Phvul.007G198000, Phvul.004G174000, Phvul.002G008100, Phvul.008G025800, Phvul.001G063900, Phvul.009G111100, Phvul.008G223700, Phvul.005G119500, Phvul.008G273400, Phvul.009G106400, Phvul.006G137400, Phvul.011G184500, Phvul.002G318700, Phvul.004G125800, Phvul.006G206800, Phvul.008G158100, Phvul.003G212400, Phvul.001G226500,
Phvul.002G327600, Phvul.007G127900, Phvul.008G270000, Phvul.006G216600, Phvul.010G107700, Phvul.001G245800, Phvul.005G079900, Phvul.002G051700, Phvul.005G035200, Phvul.003G277400, Phvul.007G217100, Phvul.001G046900, Phvul.007G072400, Phvul.002G241600, Phvul.005G091300, Phvul.011G158200, Phvul.006G128900, Phvul.007G038200, Phvul.006G124900, Phvul.002G081400, Phvul.008G188300, Phvul.002G277300, Phvul.006G077100, Phvul.009G016300, Phvul.010G086900,
Phvul.003G152000, Phvul.003G124700, Phvul.005G020400, Phvul.006G155300, Phvul.011G026700, Phvul.009G240800, Phvul.001G048100, Phvul.001G234300, Phvul.003G149200, Phvul.004G114600, Phvul.002G100500, Phvul.010G011700, Phvul.007G004200, Phvul.002G263100, Phvul.010G006400, Phvul.003G006800, Phvul.003G032500, Phvul.002G008600, Phvul.005G041300, Phvul.L009800, Phvul.009G095300, Phvul.010G008000, Phvul.004G012700, Phvul.008G254900, Phvul.001G240800,
Phvul.005G168900, Phvul.005G000800, Phvul.011G079800, Phvul.010G056200, Phvul.002G294900, Phvul.002G143700, Phvul.001G178200, Phvul.004G117700, Phvul.003G207500, Phvul.002G032500, Phvul.007G077900, Phvul.002G169300, Phvul.006G117500, Phvul.002G065500, Phvul.002G256400, Phvul.001G007900, Phvul.002G129400, Phvul.004G039300, Phvul.003G114600, Phvul.005G027900, Phvul.006G082700, Phvul.006G097100, Phvul.001G037700, Phvul.003G050700, Phvul.003G166100,
Phvul.008G235800, Phvul.L006200, Phvul.003G099600, Phvul.008G129600, Phvul.008G183100, Phvul.006G209300, Phvul.010G059400, Phvul.003G090800, Phvul.001G128200, Phvul.002G271700, Phvul.011G031500, Phvul.005G011900, Phvul.007G063100, Phvul.007G196800, Phvul.010G064800, Phvul.007G208200, Phvul.002G142900, Phvul.002G310300, Phvul.006G130900, Phvul.005G141200, Phvul.002G332700, Phvul.009G130900, Phvul.008G128400, Phvul.007G270900, Phvul.007G075700,
Phvul.005G168000, Phvul.008G285400, Phvul.009G258400, Phvul.008G115600, Phvul.007G275000, Phvul.007G051200, Phvul.007G243800, Phvul.003G186700, Phvul.001G143100, Phvul.003G153100, Phvul.007G236700, Phvul.007G073500, Phvul.007G037800, Phvul.006G162700, Phvul.007G105100, Phvul.005G176300, Phvul.008G115100, Phvul.003G067500, Phvul.003G204400, Phvul.005G156500, Phvul.008G004700, Phvul.007G266500, Phvul.002G156100, Phvul.011G068900, Phvul.010G163600,
Phvul.008G149500, Phvul.009G044900, Phvul.009G047400, Phvul.002G041900, Phvul.001G231100, Phvul.004G163100, Phvul.009G247600, Phvul.001G241500, Phvul.011G054300, Phvul.010G038900, Phvul.007G081200, Phvul.008G164000, Phvul.002G039100, Phvul.008G259200, Phvul.005G063300, Phvul.011G146800, Phvul.004G028900, Phvul.010G033900, Phvul.006G188900, Phvul.008G056700, Phvul.005G000600, Phvul.008G103900, Phvul.004G025300, Phvul.011G149000, Phvul.007G150500,
Phvul.003G199500, Phvul.011G141000, Phvul.008G117900, Phvul.008G068800, Phvul.008G101100, Phvul.008G289800, Phvul.003G241500, Phvul.003G233400, Phvul.004G023900, Phvul.003G190900, Phvul.006G141500, Phvul.002G144800, Phvul.008G215400, Phvul.008G158800, Phvul.007G001500, Phvul.010G121100, Phvul.003G263300, Phvul.007G187200, Phvul.009G181400, Phvul.010G146100, Phvul.002G313300, Phvul.002G306100, Phvul.001G235600, Phvul.004G011400, Phvul.008G224400,
Phvul.008G017500, Phvul.001G020300, Phvul.006G079200, Phvul.007G218500, Phvul.009G084900, Phvul.006G142900, Phvul.006G215200, Phvul.002G135800, Phvul.011G073300, Phvul.002G203400, Phvul.009G233300, Phvul.002G196700, Phvul.010G099500, Phvul.010G046400, Phvul.004G169800, Phvul.009G031500, Phvul.003G163700, Phvul.003G087700, Phvul.006G175100, Phvul.005G170400, Phvul.002G083300, Phvul.004G012000, Phvul.003G288700, Phvul.002G333400, Phvul.008G102900,
Phvul.004G142800, Phvul.004G049300, Phvul.008G256300, Phvul.004G026700, Phvul.002G247900, Phvul.009G205600, Phvul.003G010700, Phvul.009G084500, Phvul.003G111200, Phvul.002G079100, Phvul.011G128600, Phvul.007G260600, Phvul.008G070100, Phvul.003G131400, Phvul.002G227700, Phvul.009G184700, Phvul.006G156900, Phvul.011G168500, Phvul.006G188000, Phvul.005G134000, Phvul.006G121900, Phvul.006G178400, Phvul.005G176700, Phvul.001G135600, Phvul.001G041300,
Phvul.008G153800, Phvul.005G152100, Phvul.006G206200, Phvul.005G114900, Phvul.011G044200, Phvul.007G101900, Phvul.001G208900, Phvul.006G051400, Phvul.003G050000, Phvul.003G036000, Phvul.009G017000, Phvul.008G045100, Phvul.008G212000, Phvul.002G320300, Phvul.005G139900, Phvul.002G192300, Phvul.011G127000, Phvul.007G160400, Phvul.007G153800, Phvul.009G210200, Phvul.007G266100, Phvul.007G162800, Phvul.006G038500, Phvul.003G198900, Phvul.011G174100,
Phvul.002G010800, Phvul.002G290000, Phvul.001G220500, Phvul.009G111400, Phvul.009G157400, Phvul.007G223800, Phvul.010G070400, Phvul.006G113400, Phvul.002G326400, Phvul.004G132200, Phvul.003G087600, Phvul.011G109000, Phvul.009G078100, Phvul.011G062700, Phvul.003G034100, Phvul.011G186800, Phvul.008G010000, Phvul.003G287100, Phvul.002G164500, Phvul.002G243200, Phvul.008G213800, Phvul.009G011200, Phvul.004G072100, Phvul.008G250000, Phvul.004G114400,
Phvul.005G018100, Phvul.009G199400, Phvul.004G119600, Phvul.011G140000, Phvul.004G129400, Phvul.006G144700, Phvul.004G175400, Phvul.004G120200, Phvul.008G130800, Phvul.001G233300, Phvul.011G131400, Phvul.007G078400, Phvul.009G147900, Phvul.005G010400, Phvul.003G218200, Phvul.004G143600, Phvul.L000500, Phvul.008G246000, Phvul.004G170100, Phvul.002G007600, Phvul.006G166900, Phvul.008G238800, Phvul.008G097900, Phvul.008G238700, Phvul.008G237200,
Phvul.003G122400, Phvul.001G084100, Phvul.007G026600, Phvul.002G008700, Phvul.009G164100, Phvul.008G149600, Phvul.007G032500, Phvul.008G010500, Phvul.006G210900, Phvul.007G018200, Phvul.009G140900, Phvul.002G040100, Phvul.005G008400, Phvul.002G006700, Phvul.002G160800, Phvul.001G036900, Phvul.010G079500, Phvul.008G092700, Phvul.006G126000, Phvul.006G210100, Phvul.005G156100, Phvul.002G192900, Phvul.008G165700, Phvul.001G194900, Phvul.005G032500,
Phvul.003G091900, Phvul.008G133400, Phvul.009G230800, Phvul.008G202200, Phvul.009G017600, Phvul.002G192200, Phvul.009G105300, Phvul.010G071600, Phvul.008G225200, Phvul.009G017200, Phvul.009G035400, Phvul.009G092600, Phvul.003G245200, Phvul.006G011600, Phvul.002G032800, Phvul.006G003700, Phvul.009G087100, Phvul.007G218800, Phvul.010G042300, Phvul.009G262800, Phvul.010G051200, Phvul.009G004400, Phvul.002G206100, Phvul.010G146200, Phvul.008G225500,
Phvul.008G236600, Phvul.003G281500, Phvul.011G125400, Phvul.009G123000, Phvul.006G000200, Phvul.004G158000, Phvul.004G023500, Phvul.007G070900, Phvul.002G115300, Phvul.002G319200, Phvul.003G160400, Phvul.002G191900, Phvul.011G012200, Phvul.003G266600, Phvul.010G098200, Phvul.008G271400, Phvul.007G257700, Phvul.003G032400, Phvul.008G265200, Phvul.001G054500, Phvul.006G205400, Phvul.010G162700, Phvul.001G254100, Phvul.004G105100, Phvul.001G197600,
Phvul.001G187300, Phvul.006G102200, Phvul.008G278000, Phvul.006G105400, Phvul.008G034600, Phvul.006G211100, Phvul.010G158200, Phvul.001G230500, Phvul.009G166300, Phvul.003G284600, Phvul.002G046300, Phvul.001G000400, Phvul.005G170500, Phvul.007G268400, Phvul.008G190600, Phvul.002G135700, Phvul.003G247000, Phvul.007G136300, Phvul.003G152300, Phvul.008G164100, Phvul.011G163200, Phvul.006G128600, Phvul.008G043100, Phvul.003G158700, Phvul.007G150200,
Phvul.006G034800, Phvul.002G092900, Phvul.003G166200, Phvul.006G050900, Phvul.009G079000, Phvul.006G083800, Phvul.009G152800, Phvul.010G136500, Phvul.008G071100, Phvul.008G046800, Phvul.002G225600, Phvul.002G128100, Phvul.007G122200, Phvul.010G111700, Phvul.007G196500, Phvul.007G258100, Phvul.001G243800, Phvul.003G207700, Phvul.008G171300, Phvul.010G131500, Phvul.010G108800, Phvul.011G100900, Phvul.007G183600, Phvul.002G243300, Phvul.003G104600,
Phvul.011G122900, Phvul.001G186500, Phvul.004G134200, Phvul.007G054500, Phvul.008G254100, Phvul.009G227600, Phvul.010G029400, Phvul.002G268900, Phvul.002G320500, Phvul.003G257000, Phvul.001G105200, Phvul.010G007400, Phvul.003G269900, Phvul.005G112200, Phvul.007G267200, Phvul.010G099300, Phvul.003G095000, Phvul.011G095600, Phvul.009G019300, Phvul.003G170800, Phvul.003G041200, Phvul.007G184300, Phvul.001G064200, Phvul.003G103100, Phvul.008G057300,
Phvul.003G144400, Phvul.011G134800, Phvul.008G223600, Phvul.002G241500, Phvul.009G023600, Phvul.008G139900, Phvul.010G117500, Phvul.002G260900, Phvul.010G003000, Phvul.011G080100, Phvul.007G137400, Phvul.002G125200, Phvul.001G173600, Phvul.002G121700, Phvul.003G197700, Phvul.008G086500, Phvul.011G063100, Phvul.002G267000, Phvul.003G056100, Phvul.007G094200, Phvul.009G160600, Phvul.009G076600, Phvul.007G226200, Phvul.003G197200, Phvul.002G325000,
Phvul.001G090400, Phvul.007G250300, Phvul.004G008800, Phvul.006G191900, Phvul.004G110200, Phvul.010G053400, Phvul.008G081700, Phvul.008G289200, Phvul.003G209100, Phvul.006G142500, Phvul.001G090200, Phvul.005G002500, Phvul.002G232300, Phvul.005G153300, Phvul.004G149100, Phvul.009G211400, Phvul.005G168400, Phvul.007G029800, Phvul.010G156500, Phvul.003G003800, Phvul.009G032300, Phvul.009G127500, Phvul.009G137900, Phvul.007G262000, Phvul.008G200100,
Phvul.003G251000, Phvul.009G157300, Phvul.006G176200, Phvul.009G245500, Phvul.002G325500, Phvul.002G199500, Phvul.008G018800, Phvul.008G261600, Phvul.001G106500, Phvul.007G251500, Phvul.003G215500, Phvul.003G167300, Phvul.007G032800, Phvul.006G095600, Phvul.011G074700, Phvul.009G199200, Phvul.003G022900, Phvul.007G189300, Phvul.001G052000, Phvul.004G058600, Phvul.003G287000, Phvul.002G289600, Phvul.007G124900, Phvul.010G146500, Phvul.006G120500,
Phvul.011G077100, Phvul.001G158600, Phvul.002G032000, Phvul.003G268800, Phvul.004G000600, Phvul.005G126300, Phvul.007G237800, Phvul.005G090500, Phvul.006G132200, Phvul.001G041100, Phvul.003G101800, Phvul.008G203900, Phvul.009G174800, Phvul.009G049800, Phvul.002G305300, Phvul.001G180300, Phvul.009G006700, Phvul.007G279100, Phvul.007G009500, Phvul.009G061700, Phvul.008G226500, Phvul.008G138100, Phvul.007G261300, Phvul.005G175100, Phvul.002G125600,
Phvul.001G060600, Phvul.006G182300, Phvul.003G088100, Phvul.008G236700, Phvul.003G101600, Phvul.008G209800, Phvul.009G251400, Phvul.009G016700, Phvul.010G073600, Phvul.008G157300, Phvul.004G090100, Phvul.011G154200, Phvul.003G288900, Phvul.009G015100, Phvul.005G147400, Phvul.004G037100, Phvul.008G094800, Phvul.005G004500, Phvul.011G062400, Phvul.009G120000, Phvul.006G168400, Phvul.009G168000, Phvul.009G257800, Phvul.008G055400, Phvul.005G162700,
Phvul.004G002100, Phvul.003G190300, Phvul.005G171500, Phvul.004G080000, Phvul.004G062800, Phvul.002G136700, Phvul.001G135400, Phvul.001G136200, Phvul.007G139800, Phvul.008G189400, Phvul.001G238700, Phvul.009G252700, Phvul.008G243900, Phvul.003G122200, Phvul.002G167400, Phvul.008G258700, Phvul.005G153900, Phvul.009G121300, Phvul.011G170000, Phvul.001G198900, Phvul.007G054600, Phvul.009G222600, Phvul.003G132100, Phvul.003G001900, Phvul.011G209300,
Phvul.009G210600, Phvul.003G121900, Phvul.005G134300, Phvul.001G147000, Phvul.005G026800, Phvul.008G152800, Phvul.002G231900, Phvul.002G316300, Phvul.008G213000, Phvul.003G253400, Phvul.011G086400, Phvul.007G272000, Phvul.011G082700, Phvul.006G136000, Phvul.010G044700, Phvul.009G071700, Phvul.011G207600, Phvul.008G274700, Phvul.001G107300, Phvul.004G130400, Phvul.009G187700, Phvul.003G260300, Phvul.007G182100, Phvul.005G035000, Phvul.011G157100,
Phvul.007G116600, Phvul.003G052300, Phvul.008G162500, Phvul.008G103500, Phvul.003G005300, Phvul.008G184800, Phvul.007G223900, Phvul.008G123600, Phvul.005G059300, Phvul.006G063700, Phvul.001G255400, Phvul.006G057900, Phvul.007G002200, Phvul.003G130200, Phvul.003G147600, Phvul.008G161400, Phvul.003G027900, Phvul.009G068000, Phvul.008G292700, Phvul.008G136800, Phvul.007G006000, Phvul.009G227000, Phvul.008G173100, Phvul.009G174700, Phvul.004G086000,
Phvul.008G067800, Phvul.006G184300, Phvul.008G210100, Phvul.007G241200, Phvul.001G140100, Phvul.003G232400, Phvul.006G016800, Phvul.004G023400, Phvul.008G056200, Phvul.L007500, Phvul.002G020400, Phvul.004G010000, Phvul.006G068500, Phvul.010G006500, Phvul.009G053300, Phvul.007G086700, Phvul.005G077300, Phvul.006G219600, Phvul.007G109100, Phvul.004G119800, Phvul.002G057700, Phvul.007G054200, Phvul.006G120200, Phvul.002G160000, Phvul.002G179000,
Phvul.001G116900, Phvul.001G226300, Phvul.009G243900, Phvul.003G177000, Phvul.004G157100, Phvul.011G045900, Phvul.003G156100, Phvul.008G279100, Phvul.010G114800, Phvul.002G192000, Phvul.007G044300, Phvul.007G099000, Phvul.011G128300, Phvul.005G127900, Phvul.002G245800, Phvul.001G131300, Phvul.002G218200, Phvul.010G078200, Phvul.005G016100, Phvul.007G231400, Phvul.005G172200, Phvul.007G195300, Phvul.007G031800, Phvul.003G009100, Phvul.009G116600,
Phvul.005G047500, Phvul.007G002400, Phvul.006G029400, Phvul.010G128800, Phvul.004G067300, Phvul.009G041500, Phvul.009G209600, Phvul.004G056300, Phvul.001G239700, Phvul.010G111600, Phvul.L002300, Phvul.008G228300, Phvul.005G102200, Phvul.009G160700, Phvul.009G259900, Phvul.003G168700, Phvul.003G171800, Phvul.004G148700, Phvul.003G019800, Phvul.011G085800, Phvul.007G141600, Phvul.006G033800, Phvul.011G031600, Phvul.008G113100, Phvul.001G061300,
Phvul.004G065800, Phvul.005G173000, Phvul.001G240300, Phvul.011G213300, Phvul.001G043500, Phvul.009G215400, Phvul.009G153000, Phvul.007G202000, Phvul.005G049900, Phvul.007G268500, Phvul.001G070500, Phvul.003G040600, Phvul.010G089200, Phvul.006G208500, Phvul.010G069400, Phvul.009G138000, Phvul.003G224500, Phvul.009G029800, Phvul.003G096900, Phvul.009G196600, Phvul.010G040800, Phvul.009G237400, Phvul.006G065700, Phvul.003G250000, Phvul.003G295100,
Phvul.001G083500, Phvul.002G181200, Phvul.007G048900, Phvul.004G007700, Phvul.008G263500, Phvul.006G181200, Phvul.006G067700, Phvul.009G214000, Phvul.011G030900, Phvul.003G079200, Phvul.011G132200, Phvul.009G239800, Phvul.008G021800, Phvul.007G101000, Phvul.002G155300, Phvul.008G011500, Phvul.002G247300, Phvul.003G225800, Phvul.007G049900, Phvul.009G171800, Phvul.009G015300, Phvul.003G091000, Phvul.009G119400, Phvul.006G089400, Phvul.009G053000,
Phvul.009G190900, Phvul.003G053000, Phvul.005G138900, Phvul.011G043100, Phvul.002G277600, Phvul.003G239800, Phvul.007G029300, Phvul.004G066400, Phvul.006G134600, Phvul.003G145800, Phvul.007G091300, Phvul.005G030600, Phvul.003G187900, Phvul.008G259800, Phvul.001G049400, Phvul.011G213200, Phvul.007G009200, Phvul.010G092500, Phvul.003G105000, Phvul.011G112300, Phvul.001G016400, Phvul.005G180100, Phvul.001G037200, Phvul.001G098300, Phvul.008G095400,
Phvul.001G004100, Phvul.004G131000, Phvul.011G024500, Phvul.008G290400, Phvul.004G155400, Phvul.001G135300, Phvul.002G070300, Phvul.004G156900, Phvul.007G018400, Phvul.009G077600, Phvul.009G233200, Phvul.011G083600, Phvul.002G099200, Phvul.001G223200, Phvul.002G220300, Phvul.002G256500, Phvul.008G054700, Phvul.008G201100, Phvul.003G157600, Phvul.001G237300, Phvul.001G135700, Phvul.001G144800, Phvul.007G240400, Phvul.007G143000, Phvul.004G079100,
Phvul.010G009800, Phvul.003G067800, Phvul.001G146700, Phvul.006G017600, Phvul.005G104200, Phvul.008G063100, Phvul.007G134200, Phvul.009G017500, Phvul.004G117400, Phvul.004G019600, Phvul.005G013500, Phvul.011G051400, Phvul.006G064900, Phvul.004G164000, Phvul.009G008600, Phvul.L000300, Phvul.008G067900, Phvul.001G123400, Phvul.011G132400, Phvul.007G204100, Phvul.002G289700, Phvul.011G092900, Phvul.007G111900, Phvul.004G172200, Phvul.008G107100,
Phvul.L010300, Phvul.007G088400, Phvul.011G054000, Phvul.003G080300, Phvul.008G005500, Phvul.006G107600, Phvul.007G096800, Phvul.004G177900, Phvul.003G256100, Phvul.010G053200, Phvul.011G015200, Phvul.009G120300, Phvul.007G004900, Phvul.010G072600, Phvul.006G040500, Phvul.005G072300, Phvul.008G287900, Phvul.009G237700, Phvul.008G093300, Phvul.007G204900, Phvul.007G014600, Phvul.003G149100, Phvul.008G129500, Phvul.001G024900, Phvul.001G055700,
Phvul.011G107900, Phvul.007G221000, Phvul.006G045300, Phvul.005G084700, Phvul.003G282200, Phvul.011G137400, Phvul.010G160300, Phvul.003G098700, Phvul.002G262900, Phvul.009G141300, Phvul.001G163700, Phvul.006G003600, Phvul.002G089200, Phvul.003G001100, Phvul.003G279300, Phvul.008G271700, Phvul.002G163600, Phvul.001G012500, Phvul.003G203600, Phvul.006G135700, Phvul.003G161500, Phvul.009G106300, Phvul.011G000700, Phvul.008G233800, Phvul.004G001000,
Phvul.006G212600, Phvul.003G005400, Phvul.009G048500, Phvul.002G174700, Phvul.008G014400, Phvul.005G083900, Phvul.009G147800, Phvul.001G112000, Phvul.002G253100, Phvul.001G154000, Phvul.007G099300, Phvul.001G115400, Phvul.011G112400, Phvul.010G000900, Phvul.009G118200, Phvul.007G158000, Phvul.002G323000, Phvul.006G148100, Phvul.007G004600, Phvul.003G206700, Phvul.007G274600, Phvul.006G136700, Phvul.002G027500, Phvul.005G109600, Phvul.003G041800,
Phvul.004G136600, Phvul.006G156000, Phvul.008G117300, Phvul.004G025600, Phvul.009G018800, Phvul.011G143100, Phvul.006G185700, Phvul.006G082600, Phvul.002G004600, Phvul.001G080700, Phvul.006G028800, Phvul.006G002700, Phvul.008G047200, Phvul.007G145800, Phvul.001G185100, Phvul.008G057600, Phvul.009G030400, Phvul.008G197300, Phvul.004G059200, Phvul.004G081600, Phvul.002G217300, Phvul.001G093900, Phvul.008G182200, Phvul.002G055200, Phvul.006G088600,
Phvul.001G231800, Phvul.002G066700, Phvul.011G103300, Phvul.009G216100, Phvul.001G249300, Phvul.006G098000, Phvul.005G174400, Phvul.001G210500, Phvul.006G101400, Phvul.007G233200, Phvul.001G266600, Phvul.003G132800, Phvul.001G042300, Phvul.004G081700, Phvul.006G117900, Phvul.006G056100, Phvul.006G099000, Phvul.007G084100, Phvul.004G027900, Phvul.011G028200, Phvul.006G118900, Phvul.005G026700, Phvul.007G164300, Phvul.003G134800, Phvul.011G101400,
Phvul.002G210300, Phvul.004G034200, Phvul.008G177600, Phvul.003G044900, Phvul.002G136400, Phvul.002G228600, Phvul.008G134900, Phvul.002G198900, Phvul.001G196900, Phvul.003G296900, Phvul.001G257100, Phvul.009G092900, Phvul.002G286400, Phvul.006G211600, Phvul.006G173600, Phvul.008G015300, Phvul.009G119800, Phvul.003G236300, Phvul.009G131100, Phvul.005G159900, Phvul.001G146900, Phvul.010G149300, Phvul.010G090800, Phvul.008G026400, Phvul.008G262600,
Phvul.006G110900, Phvul.001G044800, Phvul.009G199500, Phvul.004G118400, Phvul.011G196200, Phvul.002G244100, Phvul.004G129500, Phvul.001G216100, Phvul.009G111500, Phvul.007G106100, Phvul.002G197200, Phvul.009G216200, Phvul.001G164400, Phvul.001G190200, Phvul.008G123000, Phvul.011G106200, Phvul.002G130600, Phvul.008G003400, Phvul.009G170400, Phvul.002G286800, Phvul.009G033800, Phvul.008G054800, Phvul.003G223600, Phvul.009G064600, Phvul.004G165900,
Phvul.008G003000, Phvul.008G091300, Phvul.006G111700, Phvul.003G204700, Phvul.006G041300, Phvul.011G042100, Phvul.008G128000, Phvul.007G054300, Phvul.003G204300, Phvul.003G294400, Phvul.011G043000, Phvul.004G007000, Phvul.011G140900, Phvul.002G122400, Phvul.008G072600, Phvul.001G033400, Phvul.002G212000, Phvul.010G008500, Phvul.011G166400, Phvul.001G111600, Phvul.005G124200, Phvul.003G250100, Phvul.006G124400, Phvul.002G035500, Phvul.006G061700,
Phvul.001G026600, Phvul.009G121900, Phvul.003G097500, Phvul.002G043600, Phvul.009G081600, Phvul.009G093900, Phvul.011G207000, Phvul.001G206700, Phvul.004G052100, Phvul.002G105500, Phvul.007G098700, Phvul.006G095100, Phvul.009G223300, Phvul.008G238300, Phvul.007G070000, Phvul.005G063800, Phvul.009G216800, Phvul.005G032200, Phvul.002G255700, Phvul.004G072500, Phvul.005G106600, Phvul.010G076200, Phvul.003G161100, Phvul.002G099600, Phvul.008G033000,
Phvul.009G183600, Phvul.008G112600, Phvul.007G016600, Phvul.007G156200, Phvul.003G129800, Phvul.004G131200, Phvul.004G029800, Phvul.011G124200, Phvul.009G180800, Phvul.008G190700, Phvul.011G021900, Phvul.006G159900, Phvul.009G229100, Phvul.002G029900, Phvul.008G068700, Phvul.007G106000, Phvul.003G049900, Phvul.002G108000, Phvul.004G113500, Phvul.004G034700, Phvul.001G209000, Phvul.001G101000, Phvul.001G225200, Phvul.006G083500, Phvul.001G038800,
Phvul.002G130000, Phvul.002G184800, Phvul.006G186500, Phvul.009G097300, Phvul.004G082700, Phvul.011G003000, Phvul.002G206200, Phvul.005G139300, Phvul.005G112100, Phvul.006G169600, Phvul.003G087800, Phvul.008G270900, Phvul.006G160100, Phvul.008G157200, Phvul.001G008000, Phvul.008G123300, Phvul.008G244000, Phvul.010G074300, Phvul.006G025000, Phvul.005G083300, Phvul.011G027600, Phvul.011G072900, Phvul.005G014100, Phvul.002G305600, Phvul.003G296600,
Phvul.001G216700, Phvul.003G017700, Phvul.009G236800, Phvul.006G140300, Phvul.008G248900, Phvul.002G002700, Phvul.002G281200, Phvul.003G081400, Phvul.008G096300, Phvul.007G236600, Phvul.009G041600, Phvul.007G108500, Phvul.007G200400, Phvul.006G027700, Phvul.001G131900, Phvul.008G245000, Phvul.011G090100, Phvul.007G146700, Phvul.011G006900, Phvul.007G194700, Phvul.010G054600, Phvul.011G118700, Phvul.005G175600, Phvul.006G007500, Phvul.006G032800,
Phvul.001G080000, Phvul.003G177400, Phvul.001G048500, Phvul.008G069500, Phvul.002G007300, Phvul.009G022300, Phvul.008G291400, Phvul.009G011600, Phvul.005G142800, Phvul.010G078500, Phvul.005G087800, Phvul.007G217700, Phvul.008G030600, Phvul.011G035700, Phvul.002G301200, Phvul.009G028500, Phvul.005G153700, Phvul.001G003900, Phvul.011G087800, Phvul.010G055300, Phvul.007G089500, Phvul.008G229900, Phvul.003G077700, Phvul.003G138700, Phvul.008G005100,
Phvul.011G185600, Phvul.004G155600, Phvul.004G131100, Phvul.007G070800, Phvul.006G149700, Phvul.008G027800, Phvul.008G170400, Phvul.002G217400, Phvul.002G016700, Phvul.006G131400, Phvul.007G040700, Phvul.010G012400, Phvul.005G085400, Phvul.008G011300, Phvul.009G239100, Phvul.003G225900, Phvul.003G156200, Phvul.005G061900, Phvul.003G242400, Phvul.003G240500, Phvul.001G210000, Phvul.002G064100, Phvul.001G118900, Phvul.003G153900, Phvul.007G186800,
Phvul.004G130300, Phvul.007G138300, Phvul.010G012200, Phvul.004G173500, Phvul.005G021200, Phvul.011G076000, Phvul.006G210000, Phvul.008G011900, Phvul.004G112000, Phvul.003G133200, Phvul.002G187300, Phvul.008G045500, Phvul.003G002600, Phvul.002G016600, Phvul.007G248500, Phvul.009G241300, Phvul.010G057700, Phvul.001G209600, Phvul.009G168100, Phvul.009G012000, Phvul.002G284800, Phvul.005G006100, Phvul.005G040000, Phvul.009G251500, Phvul.010G057400,
Phvul.004G150300, Phvul.009G032600, Phvul.008G250200, Phvul.006G187300, Phvul.004G155800, Phvul.002G324500, Phvul.009G162200, Phvul.008G124900, Phvul.011G156400, Phvul.006G175800, Phvul.010G149400, Phvul.004G135300, Phvul.006G074400, Phvul.005G103600, Phvul.009G178300, Phvul.011G081400, Phvul.010G022000, Phvul.001G092200, Phvul.003G141700, Phvul.003G155900, Phvul.002G270400, Phvul.007G253000, Phvul.010G123200, Phvul.004G010900, Phvul.011G145100,
Phvul.001G013100, Phvul.006G123100, Phvul.004G030300, Phvul.009G112600, Phvul.007G140800, Phvul.002G306000, Phvul.006G139600, Phvul.001G088900, Phvul.007G112800, Phvul.006G172500, Phvul.004G116400, Phvul.001G037600, Phvul.001G072200, Phvul.002G084400, Phvul.007G073400, Phvul.003G077800, Phvul.011G007700, Phvul.004G033900, Phvul.002G230100, Phvul.002G188000, Phvul.006G221900, Phvul.009G035800, Phvul.007G141800, Phvul.008G176100, Phvul.009G159300,
Phvul.006G106900, Phvul.005G048400, Phvul.009G216000, Phvul.010G077200, Phvul.001G055500, Phvul.003G189900, Phvul.002G032600, Phvul.011G084000, Phvul.003G224800, Phvul.005G121600, Phvul.004G135700, Phvul.003G030300, Phvul.005G123000, Phvul.009G226800, Phvul.001G043700, Phvul.004G024200, Phvul.006G163300, Phvul.005G095200, Phvul.009G057400, Phvul.003G059400, Phvul.011G074500, Phvul.002G252300, Phvul.006G046800, Phvul.010G069700, Phvul.010G001700,
Phvul.008G276700, Phvul.008G227800, Phvul.007G253400, Phvul.007G034000, Phvul.011G087200, Phvul.001G063400, Phvul.003G249400, Phvul.011G072500, Phvul.004G081300, Phvul.002G314200, Phvul.003G212000, Phvul.003G005000, Phvul.010G041900, Phvul.005G143800, Phvul.003G178800, Phvul.008G058900, Phvul.007G265700, Phvul.010G081900, Phvul.004G161500, Phvul.002G040500, Phvul.006G192400, Phvul.002G031900, Phvul.010G030200, Phvul.011G173500, Phvul.L004000,
Phvul.006G219500, Phvul.011G177000, Phvul.008G284000, Phvul.003G089800, Phvul.003G021000, Phvul.010G131200, Phvul.003G167700, Phvul.009G030500, Phvul.010G080100, Phvul.002G173900, Phvul.006G189000, Phvul.005G148900, Phvul.001G100300, Phvul.003G027300, Phvul.005G051600, Phvul.001G021200, Phvul.009G231200, Phvul.010G119900, Phvul.009G153800, Phvul.001G213800, Phvul.007G006500, Phvul.002G221200, Phvul.002G006100, Phvul.003G226700, Phvul.001G059200

Regulon: Phvul.009G015000 targets
